One subsystem of EMBL GEMs Micromonospora rosaria DSM 803, a genome-scale metabolic model of Micromonospora rosaria DSM 803: 4 reactions and 2 genes.
The model file names no subsystems; reactions are grouped by the subsystem or pathway that their identifiers have in BiGG, VMH, KEGG or MetaCyc, so a group may be only a fragment of its pathway.

1. Galactose 1 phosphate uridylyltransferase, EC 2.7.7.64
   Alpha-D-Galactose 1-phosphate + H+ + UTP <=> Diphosphate + UDPgalactose  (cytosol)
   Genes: WP_067359978.1

2. Raffinose galactohydrolase, EC 3.2.1.22
   H2O + Raffinose => D-Galactose + Sucrose  (cytosol)
   Genes: WP_067364498.1

3. Beta-glucuronidase (tryptophanyl)
   H2O + Tryptophanyl-beta-D-glucuronide => D-Glucuronate + H+ + L-Tryptophan  (cytosol)

4. Glucuronosyltransferase (tryptophanyl)
   L-Tryptophan + UDP-D-glucuronate <=> UDP + Tryptophanyl-beta-D-glucuronide  (cytosol)

Genes: WP_067359978.1, WP_067364498.1

Subsystem: Galactose metabolism